Tyrosine metabolism in Micavibrio aeruginosavorus ARL 13
Subsystem of EMBL GEMs Micavibrio aeruginosavorus ARL 13, a genome-scale metabolic model of Micavibrio aeruginosavorus ARL 13. It holds 4 reactions and 3 genes.
The model file names no subsystems; reactions are grouped by the subsystem or pathway that their identifiers have in BiGG, VMH, KEGG or MetaCyc, so a group may be only a fragment of its pathway.

reaction | equation | compartment | EC | gene rule | PMID
4 Hydroxyphenylpyruvateoxygen oxidoreductase | 3-(4-Hydroxyphenyl)pyruvate + O2 => CO2 + Homogentisate | cytosol | 1.13.11.27 | WP_014101837.1 | -
Homogentisateoxygen 1 2 oxidoreductase  decyclizing | O2 + Homogentisate => H+ + 4 Maleylacetoacetate | cytosol | 1.13.11.5 | WP_014102945.1 | -
Maleylacetoacetate isomerase | 4 Maleylacetoacetate => 4 Fumarylacetoacetate | cytosol | 5.2.1.2 | WP_081463091.1 | -
Fumarylacetoacetase | H2O + 4 Fumarylacetoacetate => Acetoacetate + Fumarate + H+ | cytosol | 3.7.1.2 | - | -